Organism: Lotus japonicus
Source: PlantRegMap
Method: promoter scan with the factor's binding motif, no further support

Genes with the motif in their promoter (2059):
Lj0g3v0000339, Lj0g3v0001919, Lj0g3v0001939, Lj0g3v0001959, Lj0g3v0002139, Lj0g3v0003039, Lj0g3v0003309, Lj0g3v0003699, Lj0g3v0003709, Lj0g3v0003879, Lj0g3v0004979, Lj0g3v0005749, Lj0g3v0005759, Lj0g3v0005929, Lj0g3v0006049, Lj0g3v0006359, Lj0g3v0006869, Lj0g3v0006899, Lj0g3v0007299, Lj0g3v0007309, Lj0g3v0007769, Lj0g3v0008809, Lj0g3v0009699, Lj0g3v0010159, Lj0g3v0010659,
Lj0g3v0010949, Lj0g3v0011509, Lj0g3v0011739, Lj0g3v0011979, Lj0g3v0012699, Lj0g3v0012989, Lj0g3v0015469, Lj0g3v0015859, Lj0g3v0016509, Lj0g3v0016549, Lj0g3v0019169, Lj0g3v0019689, Lj0g3v0020329, Lj0g3v0020509, Lj0g3v0021519, Lj0g3v0022349, Lj0g3v0022749, Lj0g3v0023889, Lj0g3v0024759, Lj0g3v0024839, Lj0g3v0026849, Lj0g3v0027089, Lj0g3v0027099, Lj0g3v0031929, Lj0g3v0031939,
Lj0g3v0032019, Lj0g3v0032039, Lj0g3v0032049, Lj0g3v0032579, Lj0g3v0033249, Lj0g3v0034159, Lj0g3v0034579, Lj0g3v0035229, Lj0g3v0035239, Lj0g3v0036349, Lj0g3v0036449, Lj0g3v0036859, Lj0g3v0038329, Lj0g3v0040729, Lj0g3v0041069, Lj0g3v0042089, Lj0g3v0042099, Lj0g3v0042829, Lj0g3v0044449, Lj0g3v0044649, Lj0g3v0046229, Lj0g3v0046449, Lj0g3v0046849, Lj0g3v0048279, Lj0g3v0048519,
Lj0g3v0048599, Lj0g3v0049019, Lj0g3v0049279, Lj0g3v0049319, Lj0g3v0049889, Lj0g3v0049899, Lj0g3v0050249, Lj0g3v0050459, Lj0g3v0054209, Lj0g3v0054379, Lj0g3v0054479, Lj0g3v0055049, Lj0g3v0055059, Lj0g3v0055299, Lj0g3v0055869, Lj0g3v0056639, Lj0g3v0056759, Lj0g3v0058479, Lj0g3v0058499, Lj0g3v0059979, Lj0g3v0060449, Lj0g3v0060929, Lj0g3v0061769, Lj0g3v0061779, Lj0g3v0061809,
Lj0g3v0062309, Lj0g3v0062729, Lj0g3v0063709, Lj0g3v0063749, Lj0g3v0063959, Lj0g3v0063979, Lj0g3v0064259, Lj0g3v0064629, Lj0g3v0065659, Lj0g3v0065729, Lj0g3v0065889, Lj0g3v0066199, Lj0g3v0067009, Lj0g3v0071969, Lj0g3v0073319, Lj0g3v0073899, Lj0g3v0073979, Lj0g3v0074529, Lj0g3v0074629, Lj0g3v0075179, Lj0g3v0075389, Lj0g3v0075639, Lj0g3v0075839, Lj0g3v0075949.2, Lj0g3v0075949.3,
Lj0g3v0076989, Lj0g3v0077429, Lj0g3v0077439, Lj0g3v0077479, Lj0g3v0077969, Lj0g3v0078069, Lj0g3v0078259, Lj0g3v0079099, Lj0g3v0079459, Lj0g3v0079669, Lj0g3v0079769, Lj0g3v0080079, Lj0g3v0080549, Lj0g3v0080629, Lj0g3v0080959, Lj0g3v0081119, Lj0g3v0081639, Lj0g3v0081719, Lj0g3v0082069, Lj0g3v0082479, Lj0g3v0082569, Lj0g3v0082899, Lj0g3v0083259, Lj0g3v0083399, Lj0g3v0083579,
Lj0g3v0083669, Lj0g3v0084579, Lj0g3v0084739, Lj0g3v0085029, Lj0g3v0085309, Lj0g3v0085619, Lj0g3v0086529, Lj0g3v0087799, Lj0g3v0087899, Lj0g3v0088449, Lj0g3v0088809, Lj0g3v0089099, Lj0g3v0089119, Lj0g3v0089729, Lj0g3v0089759, Lj0g3v0089779, Lj0g3v0090759, Lj0g3v0091559, Lj0g3v0091569, Lj0g3v0091579, Lj0g3v0091829, Lj0g3v0091889, Lj0g3v0092499, Lj0g3v0092839, Lj0g3v0093129,
Lj0g3v0093559, Lj0g3v0093849, Lj0g3v0093919, Lj0g3v0094329, Lj0g3v0094349, Lj0g3v0095169, Lj0g3v0095319, Lj0g3v0095419, Lj0g3v0095669, Lj0g3v0095699, Lj0g3v0096559, Lj0g3v0096699, Lj0g3v0096939, Lj0g3v0097519, Lj0g3v0097589, Lj0g3v0097749, Lj0g3v0098389, Lj0g3v0098939, Lj0g3v0099589, Lj0g3v0099599, Lj0g3v0099619, Lj0g3v0099899, Lj0g3v0100099, Lj0g3v0100299, Lj0g3v0100529,
Lj0g3v0100719, Lj0g3v0101239, Lj0g3v0102279, Lj0g3v0102409, Lj0g3v0102509, Lj0g3v0103549, Lj0g3v0104209, Lj0g3v0104509, Lj0g3v0104879, Lj0g3v0104919, Lj0g3v0105029, Lj0g3v0105139, Lj0g3v0106319, Lj0g3v0106379, Lj0g3v0107079, Lj0g3v0107099, Lj0g3v0107579, Lj0g3v0108579, Lj0g3v0108989, Lj0g3v0109869, Lj0g3v0110669, Lj0g3v0110789, Lj0g3v0111879, Lj0g3v0111979, Lj0g3v0112469,
Lj0g3v0112529, Lj0g3v0112659, Lj0g3v0114109, Lj0g3v0114469, Lj0g3v0114479, Lj0g3v0115839, Lj0g3v0115869, Lj0g3v0116179, Lj0g3v0116859, Lj0g3v0116899, Lj0g3v0117239, Lj0g3v0118359, Lj0g3v0118369, Lj0g3v0118789, Lj0g3v0118929, Lj0g3v0118939, Lj0g3v0119089, Lj0g3v0119309, Lj0g3v0119339, Lj0g3v0119859, Lj0g3v0120189, Lj0g3v0120439, Lj0g3v0120449, Lj0g3v0120729, Lj0g3v0120879,
Lj0g3v0121259, Lj0g3v0121439, Lj0g3v0121589, Lj0g3v0121629, Lj0g3v0122969, Lj0g3v0123079, Lj0g3v0123699, Lj0g3v0124139, Lj0g3v0124149, Lj0g3v0124469, Lj0g3v0125509, Lj0g3v0125879, Lj0g3v0126099, Lj0g3v0126509, Lj0g3v0126869, Lj0g3v0126909, Lj0g3v0127659, Lj0g3v0127829, Lj0g3v0129029, Lj0g3v0129559, Lj0g3v0129569, Lj0g3v0130049, Lj0g3v0130129, Lj0g3v0130239, Lj0g3v0131429,
Lj0g3v0131479, Lj0g3v0131509, Lj0g3v0132049, Lj0g3v0132179, Lj0g3v0132939, Lj0g3v0133309, Lj0g3v0134319, Lj0g3v0134329, Lj0g3v0134449, Lj0g3v0134479, Lj0g3v0134499, Lj0g3v0134639, Lj0g3v0134829, Lj0g3v0135259, Lj0g3v0135749, Lj0g3v0136149, Lj0g3v0136809, Lj0g3v0137399, Lj0g3v0139119, Lj0g3v0140159, Lj0g3v0140769, Lj0g3v0141329, Lj0g3v0142179, Lj0g3v0142189, Lj0g3v0142789,
Lj0g3v0142809, Lj0g3v0142819, Lj0g3v0142839, Lj0g3v0143209, Lj0g3v0143219, Lj0g3v0143739, Lj0g3v0143989, Lj0g3v0144979, Lj0g3v0145069, Lj0g3v0145479, Lj0g3v0146289, Lj0g3v0147229, Lj0g3v0148079, Lj0g3v0148099, Lj0g3v0148529, Lj0g3v0148539, Lj0g3v0149029, Lj0g3v0149769, Lj0g3v0149899, Lj0g3v0150119, Lj0g3v0150419, Lj0g3v0150909, Lj0g3v0153369, Lj0g3v0153379, Lj0g3v0153619,
Lj0g3v0153799, Lj0g3v0154819, Lj0g3v0154869, Lj0g3v0155019, Lj0g3v0155859, Lj0g3v0155889, Lj0g3v0156389, Lj0g3v0157129, Lj0g3v0157439, Lj0g3v0159469, Lj0g3v0159849, Lj0g3v0160539, Lj0g3v0160619, Lj0g3v0160759, Lj0g3v0160769, Lj0g3v0161389, Lj0g3v0161669, Lj0g3v0162039, Lj0g3v0162679, Lj0g3v0163089, Lj0g3v0163849, Lj0g3v0165819, Lj0g3v0166059, Lj0g3v0166139, Lj0g3v0166249,
Lj0g3v0166969, Lj0g3v0167099, Lj0g3v0167209, Lj0g3v0168609, Lj0g3v0168709, Lj0g3v0169099, Lj0g3v0169749, Lj0g3v0169989, Lj0g3v0171039, Lj0g3v0171699, Lj0g3v0172119, Lj0g3v0172349, Lj0g3v0172739, Lj0g3v0173859, Lj0g3v0173869, Lj0g3v0173919, Lj0g3v0174639, Lj0g3v0175549, Lj0g3v0176929, Lj0g3v0177199, Lj0g3v0178269, Lj0g3v0179689, Lj0g3v0179909, Lj0g3v0180689, Lj0g3v0181749,
Lj0g3v0182089, Lj0g3v0182289, Lj0g3v0182389, Lj0g3v0184479, Lj0g3v0185579, Lj0g3v0186859, Lj0g3v0187619, Lj0g3v0188049, Lj0g3v0188199, Lj0g3v0189629, Lj0g3v0190349, Lj0g3v0190449, Lj0g3v0190599, Lj0g3v0191549, Lj0g3v0191679, Lj0g3v0191989, Lj0g3v0192399, Lj0g3v0193019, Lj0g3v0193239, Lj0g3v0193419, Lj0g3v0193799, Lj0g3v0193849, Lj0g3v0193869, Lj0g3v0194049, Lj0g3v0194109,
Lj0g3v0194149, Lj0g3v0194159, Lj0g3v0194549, Lj0g3v0194599, Lj0g3v0194609, Lj0g3v0194739, Lj0g3v0195199, Lj0g3v0195589, Lj0g3v0195669, Lj0g3v0196579, Lj0g3v0197169, Lj0g3v0197469, Lj0g3v0197479, Lj0g3v0198029, Lj0g3v0198079, Lj0g3v0198409, Lj0g3v0198419, Lj0g3v0199009, Lj0g3v0199239, Lj0g3v0199519, Lj0g3v0201009, Lj0g3v0201989, Lj0g3v0202569, Lj0g3v0202669, Lj0g3v0203609,
Lj0g3v0204519, Lj0g3v0204939, Lj0g3v0205939, Lj0g3v0206699, Lj0g3v0206799, Lj0g3v0207069, Lj0g3v0207319, Lj0g3v0207419, Lj0g3v0207719, Lj0g3v0207779, Lj0g3v0208029, Lj0g3v0209839, Lj0g3v0210649, Lj0g3v0210669, Lj0g3v0210819, Lj0g3v0211009, Lj0g3v0211269, Lj0g3v0211519, Lj0g3v0211799, Lj0g3v0212939, Lj0g3v0213039, Lj0g3v0213289, Lj0g3v0213919, Lj0g3v0214149, Lj0g3v0214269,
Lj0g3v0214639, Lj0g3v0214719, Lj0g3v0214909, Lj0g3v0215349, Lj0g3v0216829, Lj0g3v0217409, Lj0g3v0217589, Lj0g3v0218109, Lj0g3v0218829, Lj0g3v0219089, Lj0g3v0219219, Lj0g3v0219609, Lj0g3v0219689, Lj0g3v0219879, Lj0g3v0220449, Lj0g3v0220569, Lj0g3v0221199, Lj0g3v0221489, Lj0g3v0221499, Lj0g3v0222369, Lj0g3v0222589, Lj0g3v0222909, Lj0g3v0222919, Lj0g3v0222929, Lj0g3v0222939,
Lj0g3v0222999, Lj0g3v0223249, Lj0g3v0223259, Lj0g3v0224539, Lj0g3v0224599, Lj0g3v0225549, Lj0g3v0225589, Lj0g3v0225599, Lj0g3v0225939, Lj0g3v0226909, Lj0g3v0227549, Lj0g3v0227649, Lj0g3v0227739, Lj0g3v0229139, Lj0g3v0229379, Lj0g3v0229779, Lj0g3v0230389, Lj0g3v0231139, Lj0g3v0231889, Lj0g3v0232079, Lj0g3v0232669, Lj0g3v0232679, Lj0g3v0233619, Lj0g3v0234039, Lj0g3v0234069,
Lj0g3v0234919, Lj0g3v0236889, Lj0g3v0236949, Lj0g3v0237249, Lj0g3v0238139, Lj0g3v0238249, Lj0g3v0238419, Lj0g3v0238569, Lj0g3v0238999, Lj0g3v0239499, Lj0g3v0240329, Lj0g3v0240519, Lj0g3v0240819, Lj0g3v0241609, Lj0g3v0241889, Lj0g3v0242529, Lj0g3v0242659, Lj0g3v0243979, Lj0g3v0244449, Lj0g3v0244529, Lj0g3v0244559, Lj0g3v0245369, Lj0g3v0245379, Lj0g3v0245439, Lj0g3v0245929,
Lj0g3v0246209, Lj0g3v0246619, Lj0g3v0247099, Lj0g3v0247209, Lj0g3v0248369, Lj0g3v0248419, Lj0g3v0248789, Lj0g3v0248809, Lj0g3v0249789, Lj0g3v0250109, Lj0g3v0250129, Lj0g3v0251039, Lj0g3v0251379, Lj0g3v0251389, Lj0g3v0251569, Lj0g3v0252119, Lj0g3v0252969, Lj0g3v0253859, Lj0g3v0254159, Lj0g3v0254429, Lj0g3v0254719, Lj0g3v0254729, Lj0g3v0254779, Lj0g3v0254829, Lj0g3v0255549,
Lj0g3v0256559, Lj0g3v0256879, Lj0g3v0257179, Lj0g3v0257669, Lj0g3v0258139, Lj0g3v0258169, Lj0g3v0258789, Lj0g3v0258869, Lj0g3v0259359, Lj0g3v0259369, Lj0g3v0259469, Lj0g3v0260009, Lj0g3v0260049, Lj0g3v0260549, Lj0g3v0261379, Lj0g3v0261569, Lj0g3v0261769, Lj0g3v0263019, Lj0g3v0263489, Lj0g3v0264729, Lj0g3v0264829, Lj0g3v0265209, Lj0g3v0265609, Lj0g3v0265639, Lj0g3v0266259,
Lj0g3v0266379, Lj0g3v0266459, Lj0g3v0266589, Lj0g3v0266609, Lj0g3v0267009, Lj0g3v0268089.3, Lj0g3v0268439, Lj0g3v0268449, Lj0g3v0269809, Lj0g3v0271339, Lj0g3v0271919, Lj0g3v0272159, Lj0g3v0272429, Lj0g3v0272449, Lj0g3v0272459, Lj0g3v0273279, Lj0g3v0275159, Lj0g3v0275509, Lj0g3v0275519, Lj0g3v0276339, Lj0g3v0276609, Lj0g3v0276629, Lj0g3v0277319, Lj0g3v0278259, Lj0g3v0278769,
Lj0g3v0278879, Lj0g3v0278949, Lj0g3v0279149, Lj0g3v0279159, Lj0g3v0279349, Lj0g3v0279619, Lj0g3v0280089, Lj0g3v0280149, Lj0g3v0280159, Lj0g3v0280189, Lj0g3v0280379, Lj0g3v0280569, Lj0g3v0281289, Lj0g3v0281619, Lj0g3v0281719, Lj0g3v0281859, Lj0g3v0281879, Lj0g3v0282049, Lj0g3v0282229, Lj0g3v0282239, Lj0g3v0282639, Lj0g3v0282749, Lj0g3v0282959, Lj0g3v0282999, Lj0g3v0283029,
Lj0g3v0284449, Lj0g3v0284879, Lj0g3v0285219, Lj0g3v0285299, Lj0g3v0285959, Lj0g3v0286279, Lj0g3v0286479, Lj0g3v0286699, Lj0g3v0286709, Lj0g3v0286999, Lj0g3v0287009, Lj0g3v0287199, Lj0g3v0287349, Lj0g3v0287649, Lj0g3v0288649, Lj1g3v0002090, Lj1g3v0013400, Lj1g3v0052430, Lj1g3v0052560, Lj1g3v0053660, Lj1g3v0095200, Lj1g3v0097390, Lj1g3v0114040, Lj1g3v0114050, Lj1g3v0128920,
Lj1g3v0128930, Lj1g3v0128950, Lj1g3v0128980, Lj1g3v0130120, Lj1g3v0162610, Lj1g3v0162620, Lj1g3v0173660, Lj1g3v0203170, Lj1g3v0203190, Lj1g3v0244540, Lj1g3v0244550, Lj1g3v0244730, Lj1g3v0246790, Lj1g3v0261670, Lj1g3v0261690, Lj1g3v0265400, Lj1g3v0265420, Lj1g3v0268500, Lj1g3v0268580, Lj1g3v0270460, Lj1g3v0271570, Lj1g3v0292650, Lj1g3v0330950, Lj1g3v0331990, Lj1g3v0342010,
Lj1g3v0364100, Lj1g3v0395680, Lj1g3v0410050, Lj1g3v0410060, Lj1g3v0415260, Lj1g3v0415320, Lj1g3v0415470, Lj1g3v0416050, Lj1g3v0416160, Lj1g3v0416410.2, Lj1g3v0426490, Lj1g3v0426500, Lj1g3v0426740, Lj1g3v0438910, Lj1g3v0438920, Lj1g3v0450100, Lj1g3v0465640, Lj1g3v0514150, Lj1g3v0524360, Lj1g3v0569370, Lj1g3v0579400, Lj1g3v0579730, Lj1g3v0593720, Lj1g3v0627510, Lj1g3v0627520,
Lj1g3v0627680, Lj1g3v0682790, Lj1g3v0682800, Lj1g3v0682840, Lj1g3v0705350, Lj1g3v0751200, Lj1g3v0763250, Lj1g3v0775720, Lj1g3v0813940, Lj1g3v0841420, Lj1g3v0841430, Lj1g3v0874220, Lj1g3v0884520, Lj1g3v0898640, Lj1g3v0936440, Lj1g3v0948470, Lj1g3v0984210, Lj1g3v1032200, Lj1g3v1039380, Lj1g3v1077830, Lj1g3v1079070, Lj1g3v1079210, Lj1g3v1079380, Lj1g3v1079450, Lj1g3v1134140,
Lj1g3v1134150, Lj1g3v1183350, Lj1g3v1183420, Lj1g3v1219010, Lj1g3v1222730, Lj1g3v1244800, Lj1g3v1275920, Lj1g3v1290530, Lj1g3v1300570, Lj1g3v1317010, Lj1g3v1318090, Lj1g3v1318280, Lj1g3v1340400, Lj1g3v1353680, Lj1g3v1357950, Lj1g3v1386880, Lj1g3v1386890, Lj1g3v1386900, Lj1g3v1386910, Lj1g3v1386920, Lj1g3v1442420, Lj1g3v1442780, Lj1g3v1442820, Lj1g3v1454040, Lj1g3v1466220,
Lj1g3v1513770, Lj1g3v1515810, Lj1g3v1526140, Lj1g3v1584690, Lj1g3v1598100, Lj1g3v1615300, Lj1g3v1615310, Lj1g3v1638610, Lj1g3v1648970, Lj1g3v1663410, Lj1g3v1676630, Lj1g3v1733440, Lj1g3v1757740, Lj1g3v1779020, Lj1g3v1779020.4, Lj1g3v1779030, Lj1g3v1781100, Lj1g3v1787480, Lj1g3v1788000, Lj1g3v1788200, Lj1g3v1788360, Lj1g3v1798700, Lj1g3v1815490, Lj1g3v1815520, Lj1g3v1821010,
Lj1g3v1821060, Lj1g3v1841230, Lj1g3v1841240, Lj1g3v1856370, Lj1g3v1911730, Lj1g3v1932500, Lj1g3v1989420, Lj1g3v1991580, Lj1g3v2065450, Lj1g3v2095740, Lj1g3v2095980, Lj1g3v2111630, Lj1g3v2140850, Lj1g3v2140860, Lj1g3v2156620, Lj1g3v2156630, Lj1g3v2161740, Lj1g3v2162770, Lj1g3v2205350, Lj1g3v2268370, Lj1g3v2268470, Lj1g3v2294870, Lj1g3v2295190, Lj1g3v2296430, Lj1g3v2313000,
Lj1g3v2313070, Lj1g3v2314220, Lj1g3v2315290, Lj1g3v2315450, Lj1g3v2376900, Lj1g3v2379110, Lj1g3v2391170, Lj1g3v2391210, Lj1g3v2393290, Lj1g3v2405410, Lj1g3v2418680, Lj1g3v2512710, Lj1g3v2512720, Lj1g3v2513730, Lj1g3v2533810, Lj1g3v2546260, Lj1g3v2580600, Lj1g3v2582310, Lj1g3v2608050, Lj1g3v2627570, Lj1g3v2633970, Lj1g3v2634060, Lj1g3v2659310, Lj1g3v2671480, Lj1g3v2811630,
Lj1g3v2835980, Lj1g3v2838190, Lj1g3v2872790, Lj1g3v2896240, Lj1g3v2924240, Lj1g3v2938400, Lj1g3v2938420, Lj1g3v2938480, Lj1g3v2938500, Lj1g3v2940690, Lj1g3v2940700, Lj1g3v2964770, Lj1g3v2964780, Lj1g3v2964820, Lj1g3v2976020, Lj1g3v2979220, Lj1g3v3019860, Lj1g3v3020930, Lj1g3v3020940, Lj1g3v3020980, Lj1g3v3029330, Lj1g3v3041550, Lj1g3v3076180, Lj1g3v3102650, Lj1g3v3137830,
Lj1g3v3137960, Lj1g3v3150020, Lj1g3v3182310, Lj1g3v3182430, Lj1g3v3231350, Lj1g3v3312140, Lj1g3v3317510, Lj1g3v3317520, Lj1g3v3329620, Lj1g3v3329850, Lj1g3v3330030, Lj1g3v3354040, Lj1g3v3354250, Lj1g3v3381440, Lj1g3v3384640, Lj1g3v3384690, Lj1g3v3441280, Lj1g3v3444040, Lj1g3v3444140, Lj1g3v3458510, Lj1g3v3466010, Lj1g3v3466090, Lj1g3v3560240, Lj1g3v3594880, Lj1g3v3608310,
Lj1g3v3641800, Lj1g3v3642050, Lj1g3v3646370, Lj1g3v3689920, Lj1g3v3690010, Lj1g3v3690080, Lj1g3v3704950, Lj1g3v3716850, Lj1g3v3716870, Lj1g3v3716890, Lj1g3v3716910, Lj1g3v3751700, Lj1g3v3754800, Lj1g3v3833930, Lj1g3v3858560, Lj1g3v3891990, Lj1g3v3904170, Lj1g3v3905690, Lj1g3v3948230, Lj1g3v3962430, Lj1g3v3964630, Lj1g3v3964640, Lj1g3v3974900, Lj1g3v3975850, Lj1g3v3975860,
Lj1g3v4012970, Lj1g3v4037150, Lj1g3v4081900, Lj1g3v4081970, Lj1g3v4093200, Lj1g3v4093300, Lj1g3v4103640, Lj1g3v4107150, Lj1g3v4139510, Lj1g3v4139550, Lj1g3v4182250, Lj1g3v4192290, Lj1g3v4202330, Lj1g3v4205480, Lj1g3v4226660, Lj1g3v4226670, Lj1g3v4226890, Lj1g3v4287670, Lj1g3v4287700, Lj1g3v4288770, Lj1g3v4288800, Lj1g3v4314280, Lj1g3v4317480, Lj1g3v4340030, Lj1g3v4419940,
Lj1g3v4446610, Lj1g3v4446630, Lj1g3v4446850, Lj1g3v4446980, Lj1g3v4449210, Lj1g3v4450540, Lj1g3v4483460, Lj1g3v4515660, Lj1g3v4515670, Lj1g3v4516140, Lj1g3v4528590, Lj1g3v4548960, Lj1g3v4549040, Lj1g3v4551230, Lj1g3v4565010, Lj1g3v4575240, Lj1g3v4576280, Lj1g3v4578430, Lj1g3v4578690, Lj1g3v4579020, Lj1g3v4590680, Lj1g3v4590850.2, Lj1g3v4591030, Lj1g3v4591170, Lj1g3v4591180,
Lj1g3v4593250, Lj1g3v4594320, Lj1g3v4604350, Lj1g3v4647780, Lj1g3v4667840, Lj1g3v4667850, Lj1g3v4690440, Lj1g3v4693100, Lj1g3v4703000, Lj1g3v4717470, Lj1g3v4753200, Lj1g3v4764130, Lj1g3v4764200, Lj1g3v4764210, Lj1g3v4764680, Lj1g3v4790740, Lj1g3v4794020, Lj1g3v4820000, Lj1g3v4820030, Lj1g3v4830240, Lj1g3v4830480, Lj1g3v4830490, Lj1g3v4830630, Lj1g3v4836240, Lj1g3v4862920,
Lj1g3v4863050, Lj1g3v4865350, Lj1g3v4875660, Lj1g3v4885860, Lj1g3v4917430, Lj1g3v4918750, Lj1g3v4918780, Lj1g3v4931380, Lj1g3v4931600, Lj1g3v4931750, Lj1g3v4942850, Lj1g3v4943890, Lj1g3v4954970, Lj1g3v4984100, Lj1g3v4997280, Lj1g3v5003130, Lj1g3v5020770, Lj1g3v5020950, Lj1g3v5033420, Lj1g3v5034480, Lj1g3v5034660, Lj1g3v5038190, Lj1g3v5060970, Lj1g3v5061060, Lj1g3v5061330,
Lj2g3v0000090, Lj2g3v0000150, Lj2g3v0026940, Lj2g3v0027990, Lj2g3v0029000, Lj2g3v0039040, Lj2g3v0039400, Lj2g3v0042600, Lj2g3v0044900, Lj2g3v0059520, Lj2g3v0076280, Lj2g3v0091440, Lj2g3v0126250, Lj2g3v0167030, Lj2g3v0191570, Lj2g3v0205620, Lj2g3v0227120, Lj2g3v0287010, Lj2g3v0308710, Lj2g3v0319390, Lj2g3v0322770, Lj2g3v0332780, Lj2g3v0371580, Lj2g3v0381780, Lj2g3v0391820,
Lj2g3v0425360, Lj2g3v0425370, Lj2g3v0435460, Lj2g3v0451470, Lj2g3v0462510, Lj2g3v0487980, Lj2g3v0523280, Lj2g3v0523420, Lj2g3v0533590, Lj2g3v0536880, Lj2g3v0549960, Lj2g3v0560040, Lj2g3v0571440, Lj2g3v0571450.2, Lj2g3v0621410, Lj2g3v0621790, Lj2g3v0632000, Lj2g3v0632020, Lj2g3v0632090, Lj2g3v0632790, Lj2g3v0632820, Lj2g3v0634920, Lj2g3v0635050, Lj2g3v0635170, Lj2g3v0635180,
Lj2g3v0660300, Lj2g3v0661480, Lj2g3v0663760, Lj2g3v0690140, Lj2g3v0690370, Lj2g3v0694620, Lj2g3v0694780, Lj2g3v0704850, Lj2g3v0737530, Lj2g3v0777080, Lj2g3v0781630, Lj2g3v0795750, Lj2g3v0808910, Lj2g3v0808920, Lj2g3v0813100, Lj2g3v0824620, Lj2g3v0852070, Lj2g3v0852080, Lj2g3v0866680, Lj2g3v0879030, Lj2g3v0891240, Lj2g3v0893300, Lj2g3v0911670, Lj2g3v0914240, Lj2g3v0918380,
Lj2g3v0921590, Lj2g3v0934080, Lj2g3v0970440, Lj2g3v1013060, Lj2g3v1014270, Lj2g3v1014460, Lj2g3v1019700, Lj2g3v1019980, Lj2g3v1019990, Lj2g3v1022600, Lj2g3v1024310, Lj2g3v1034700, Lj2g3v1058070, Lj2g3v1058080, Lj2g3v1058270, Lj2g3v1068830, Lj2g3v1069000, Lj2g3v1069420, Lj2g3v1079460, Lj2g3v1079650, Lj2g3v1079660, Lj2g3v1091860, Lj2g3v1105120, Lj2g3v1105130, Lj2g3v1155590,
Lj2g3v1172480, Lj2g3v1172590, Lj2g3v1182700, Lj2g3v1201280, Lj2g3v1241080, Lj2g3v1241190, Lj2g3v1252830, Lj2g3v1267160, Lj2g3v1349390, Lj2g3v1349420, Lj2g3v1365980, Lj2g3v1377590, Lj2g3v1377600, Lj2g3v1378810, Lj2g3v1389480, Lj2g3v1402470, Lj2g3v1415360, Lj2g3v1442220, Lj2g3v1453900, Lj2g3v1455350, Lj2g3v1467610, Lj2g3v1467700, Lj2g3v1467950, Lj2g3v1468120, Lj2g3v1468230,
Lj2g3v1485050, Lj2g3v1499300, Lj2g3v1499320, Lj2g3v1520910, Lj2g3v1521940, Lj2g3v1536250, Lj2g3v1537380, Lj2g3v1550210, Lj2g3v1550460, Lj2g3v1573100, Lj2g3v1574170, Lj2g3v1574180, Lj2g3v1600990, Lj2g3v1613090, Lj2g3v1613130, Lj2g3v1644320, Lj2g3v1669700, Lj2g3v1691100, Lj2g3v1693150, Lj2g3v1705500, Lj2g3v1706540, Lj2g3v1728990, Lj2g3v1730230, Lj2g3v1732320, Lj2g3v1734830,
Lj2g3v1744990, Lj2g3v1779790, Lj2g3v1802050, Lj2g3v1815190, Lj2g3v1828590, Lj2g3v1880850, Lj2g3v1979620, Lj2g3v1979630, Lj2g3v1980740, Lj2g3v1982960, Lj2g3v1984520, Lj2g3v1985010, Lj2g3v1987500.3, Lj2g3v1988890, Lj2g3v1989060, Lj2g3v1989160, Lj2g3v2002120, Lj2g3v2002400, Lj2g3v2002570, Lj2g3v2002620, Lj2g3v2013130, Lj2g3v2013140, Lj2g3v2061290, Lj2g3v2082320, Lj2g3v2086580,
Lj2g3v2087860, Lj2g3v2087980, Lj2g3v2088480, Lj2g3v2089750, Lj2g3v2099850, Lj2g3v2114140, Lj2g3v2114150, Lj2g3v2124250, Lj2g3v2124950, Lj2g3v2124960, Lj2g3v2124980, Lj2g3v2125010, Lj2g3v2149650, Lj2g3v2150660, Lj2g3v2171880, Lj2g3v2183160, Lj2g3v2183460, Lj2g3v2196570, Lj2g3v2197670, Lj2g3v2256200, Lj2g3v2256280, Lj2g3v2266420, Lj2g3v2292680, Lj2g3v2303770, Lj2g3v2315040,
Lj2g3v2315220, Lj2g3v2338410, Lj2g3v2351500, Lj2g3v2365830, Lj2g3v2365840, Lj2g3v2376970, Lj2g3v2377010, Lj2g3v2377020, Lj2g3v2411370, Lj2g3v2413520, Lj2g3v2413530, Lj2g3v2447130, Lj2g3v2447140, Lj2g3v2512070, Lj2g3v2541780, Lj2g3v2560010, Lj2g3v2560030, Lj2g3v2597690, Lj2g3v2673920, Lj2g3v2688000, Lj2g3v2726500, Lj2g3v2770060, Lj2g3v2771260, Lj2g3v2855920, Lj2g3v2855940,
Lj2g3v2856050, Lj2g3v2878290, Lj2g3v2899940, Lj2g3v2899980, Lj2g3v2900130, Lj2g3v2902440, Lj2g3v2904820, Lj2g3v2904990, Lj2g3v2905080, Lj2g3v2915100, Lj2g3v2926360, Lj2g3v3007500, Lj2g3v3021740, Lj2g3v3059690, Lj2g3v3071900, Lj2g3v3109800, Lj2g3v3109810, Lj2g3v3121070, Lj2g3v3132460, Lj2g3v3133470, Lj2g3v3137140, Lj2g3v3149240, Lj2g3v3149360, Lj2g3v3164170, Lj2g3v3188360,
Lj2g3v3209610, Lj2g3v3210780, Lj2g3v3224440, Lj2g3v3224460, Lj2g3v3340800, Lj2g3v3383190, Lj2g3v3413410, Lj3g3v0002090, Lj3g3v0002110, Lj3g3v0012370, Lj3g3v0013390, Lj3g3v0014460, Lj3g3v0030700, Lj3g3v0075810, Lj3g3v0126160, Lj3g3v0139480, Lj3g3v0139510, Lj3g3v0140670, Lj3g3v0271550, Lj3g3v0288900, Lj3g3v0290160, Lj3g3v0323290, Lj3g3v0339120, Lj3g3v0370470, Lj3g3v0397410,
Lj3g3v0424000, Lj3g3v0428780, Lj3g3v0429430, Lj3g3v0449880, Lj3g3v0461560, Lj3g3v0461740, Lj3g3v0477990, Lj3g3v0489490, Lj3g3v0548490, Lj3g3v0548510, Lj3g3v0618040, Lj3g3v0618180, Lj3g3v0662780, Lj3g3v0664850, Lj3g3v0681840, Lj3g3v0685970, Lj3g3v0719850, Lj3g3v0730010, Lj3g3v0730110, Lj3g3v0754860, Lj3g3v0755270, Lj3g3v0765900, Lj3g3v0786190, Lj3g3v0797430, Lj3g3v0807690,
Lj3g3v0807700, Lj3g3v0821380, Lj3g3v0824880, Lj3g3v0828250, Lj3g3v0828260, Lj3g3v0917020, Lj3g3v0935530, Lj3g3v0937780, Lj3g3v0937790, Lj3g3v0938210, Lj3g3v0950540, Lj3g3v0950740, Lj3g3v0951070, Lj3g3v0965620, Lj3g3v0965680, Lj3g3v0965730, Lj3g3v0965770, Lj3g3v0965780, Lj3g3v0966130, Lj3g3v0966150, Lj3g3v0966310, Lj3g3v0977780, Lj3g3v1010970, Lj3g3v1036630, Lj3g3v1059120,
Lj3g3v1061390, Lj3g3v1063670, Lj3g3v1074950, Lj3g3v1074960, Lj3g3v1075100, Lj3g3v1215600, Lj3g3v1260010, Lj3g3v1261020, Lj3g3v1282310, Lj3g3v1307400, Lj3g3v1312770, Lj3g3v1340370, Lj3g3v1378420, Lj3g3v1393590, Lj3g3v1403990, Lj3g3v1404160, Lj3g3v1407450, Lj3g3v1427090, Lj3g3v1461450, Lj3g3v1487190, Lj3g3v1541300, Lj3g3v1541360, Lj3g3v1541390, Lj3g3v1581460, Lj3g3v1603960,
Lj3g3v1642230, Lj3g3v1665640, Lj3g3v1665650, Lj3g3v1666090, Lj3g3v1666100, Lj3g3v1666190, Lj3g3v1666240, Lj3g3v1666260, Lj3g3v1680460, Lj3g3v1684590, Lj3g3v1788900, Lj3g3v1788920, Lj3g3v1788960, Lj3g3v1789000, Lj3g3v1789020, Lj3g3v1834080, Lj3g3v1834090, Lj3g3v1834100, Lj3g3v1834160, Lj3g3v1834200, Lj3g3v1845280, Lj3g3v1855560, Lj3g3v1896460, Lj3g3v1907640, Lj3g3v1953460,
Lj3g3v1981190, Lj3g3v2004940, Lj3g3v2004950, Lj3g3v2027170, Lj3g3v2040150, Lj3g3v2058570, Lj3g3v2062690, Lj3g3v2095950, Lj3g3v2188100, Lj3g3v2188130, Lj3g3v2213640, Lj3g3v2309890, Lj3g3v2309920, Lj3g3v2309930, Lj3g3v2310050, Lj3g3v2314190, Lj3g3v2320650, Lj3g3v2340910, Lj3g3v2385540, Lj3g3v2427540, Lj3g3v2441900, Lj3g3v2453400, Lj3g3v2515460, Lj3g3v2516490, Lj3g3v2574490,
Lj3g3v2575590, Lj3g3v2575740, Lj3g3v2576180, Lj3g3v2576830, Lj3g3v2577250, Lj3g3v2664340, Lj3g3v2664360, Lj3g3v2664390, Lj3g3v2666480, Lj3g3v2666520, Lj3g3v2691900, Lj3g3v2722620, Lj3g3v2723860, Lj3g3v2738610, Lj3g3v2779500, Lj3g3v2809080, Lj3g3v2809090, Lj3g3v2809870, Lj3g3v2851240, Lj3g3v2888320, Lj3g3v2888510, Lj3g3v2902980, Lj3g3v2904060, Lj3g3v2910790, Lj3g3v2922150,
Lj3g3v2971780, Lj3g3v2995920, Lj3g3v3026740, Lj3g3v3043340, Lj3g3v3053360, Lj3g3v3054590, Lj3g3v3079190, Lj3g3v3081270, Lj3g3v3085520, Lj3g3v3085610, Lj3g3v3085650, Lj3g3v3085880, Lj3g3v3085980, Lj3g3v3085990, Lj3g3v3086070, Lj3g3v3086080, Lj3g3v3176260, Lj3g3v3188400, Lj3g3v3188570, Lj3g3v3188610, Lj3g3v3200880, Lj3g3v3236650, Lj3g3v3237900, Lj3g3v3247360, Lj3g3v3281620,
Lj3g3v3281660, Lj3g3v3281670, Lj3g3v3312780, Lj3g3v3336240, Lj3g3v3348650, Lj3g3v3363360, Lj3g3v3441340, Lj3g3v3451360, Lj3g3v3453390, Lj3g3v3500160, Lj3g3v3500240, Lj3g3v3513720, Lj3g3v3513770, Lj3g3v3523870, Lj3g3v3528590, Lj3g3v3558230, Lj3g3v3613650, Lj3g3v3613660, Lj3g3v3617740, Lj3g3v3638920, Lj3g3v3638930, Lj3g3v3639090, Lj3g3v3639620, Lj3g3v3639630, Lj3g3v3640170,
Lj3g3v3668690, Lj3g3v3689980, Lj3g3v3701230, Lj3g3v3701250, Lj3g3v3724410, Lj3g3v3751920, Lj3g3v3751930, Lj3g3v3752080, Lj3g3v3752110, Lj3g3v3754400, Lj3g3v3755420, Lj3g3v3776600, Lj4g3v0000090, Lj4g3v0070700, Lj4g3v0070720, Lj4g3v0095250, Lj4g3v0109420, Lj4g3v0120140, Lj4g3v0120150, Lj4g3v0120290, Lj4g3v0134600, Lj4g3v0137730, Lj4g3v0151530, Lj4g3v0151610, Lj4g3v0166280,
Lj4g3v0177610, Lj4g3v0200110, Lj4g3v0200160, Lj4g3v0200170, Lj4g3v0228830, Lj4g3v0254210, Lj4g3v0258600, Lj4g3v0268700, Lj4g3v0335770, Lj4g3v0336370, Lj4g3v0336410, Lj4g3v0336420, Lj4g3v0336430, Lj4g3v0336440, Lj4g3v0336850, Lj4g3v0336920, Lj4g3v0337970, Lj4g3v0338210, Lj4g3v0340650, Lj4g3v0340740, Lj4g3v0340870, Lj4g3v0341140, Lj4g3v0385930, Lj4g3v0388240, Lj4g3v0398300,
Lj4g3v0412700, Lj4g3v0423120, Lj4g3v0450060, Lj4g3v0450580, Lj4g3v0450590, Lj4g3v0450700, Lj4g3v0450710, Lj4g3v0451260, Lj4g3v0451320, Lj4g3v0461380, Lj4g3v0472980, Lj4g3v0473350, Lj4g3v0473380, Lj4g3v0484930, Lj4g3v0496530, Lj4g3v0510180, Lj4g3v0549840, Lj4g3v0571890, Lj4g3v0575560, Lj4g3v0575590, Lj4g3v0620030, Lj4g3v0620060, Lj4g3v0620120, Lj4g3v0633530, Lj4g3v0654130,
Lj4g3v0654370, Lj4g3v0654420, Lj4g3v0654460, Lj4g3v0656940, Lj4g3v0668410, Lj4g3v0709700, Lj4g3v0709710, Lj4g3v0768700, Lj4g3v0793410, Lj4g3v0854340, Lj4g3v0866440, Lj4g3v0948900, Lj4g3v0949950, Lj4g3v0975410, Lj4g3v0998960, Lj4g3v1035420, Lj4g3v1037720, Lj4g3v1061090, Lj4g3v1090540, Lj4g3v1107520, Lj4g3v1107600, Lj4g3v1107610, Lj4g3v1107710, Lj4g3v1130570, Lj4g3v1140650,
Lj4g3v1155580, Lj4g3v1202290, Lj4g3v1214560, Lj4g3v1223640, Lj4g3v1223840, Lj4g3v1260350, Lj4g3v1273780, Lj4g3v1313820, Lj4g3v1316190, Lj4g3v1316290, Lj4g3v1327590, Lj4g3v1328850, Lj4g3v1329150, Lj4g3v1330120, Lj4g3v1332790, Lj4g3v1332800, Lj4g3v1333510, Lj4g3v1335010, Lj4g3v1335180, Lj4g3v1335370, Lj4g3v1335640, Lj4g3v1345740, Lj4g3v1399990, Lj4g3v1425340, Lj4g3v1425350,
Lj4g3v1440810, Lj4g3v1500420, Lj4g3v1511460, Lj4g3v1537240, Lj4g3v1537260, Lj4g3v1600350, Lj4g3v1614800, Lj4g3v1616870, Lj4g3v1630980, Lj4g3v1645600, Lj4g3v1682000, Lj4g3v1736110, Lj4g3v1736160, Lj4g3v1736170, Lj4g3v1772630, Lj4g3v1785950, Lj4g3v1786990, Lj4g3v1876860, Lj4g3v1880420, Lj4g3v1880510, Lj4g3v1881210, Lj4g3v1971950, Lj4g3v1972000, Lj4g3v1972060, Lj4g3v1972070,
Lj4g3v1983370, Lj4g3v1983520, Lj4g3v1983530, Lj4g3v2001930, Lj4g3v2002950.2, Lj4g3v2080380, Lj4g3v2094900, Lj4g3v2096040, Lj4g3v2120330, Lj4g3v2137110, Lj4g3v2140040, Lj4g3v2140050, Lj4g3v2172800, Lj4g3v2172960, Lj4g3v2179310, Lj4g3v2180370, Lj4g3v2215020, Lj4g3v2249120, Lj4g3v2249130, Lj4g3v2251420, Lj4g3v2253570, Lj4g3v2263900, Lj4g3v2267330, Lj4g3v2290260, Lj4g3v2290270,
Lj4g3v2294450, Lj4g3v2295900, Lj4g3v2309300, Lj4g3v2313730, Lj4g3v2336870, Lj4g3v2348010, Lj4g3v2370460, Lj4g3v2371650, Lj4g3v2373740, Lj4g3v2374920, Lj4g3v2374980, Lj4g3v2400820, Lj4g3v2400830, Lj4g3v2422650, Lj4g3v2434840, Lj4g3v2539410, Lj4g3v2551460, Lj4g3v2551470, Lj4g3v2573780, Lj4g3v2573870, Lj4g3v2573880, Lj4g3v2573930, Lj4g3v2578190, Lj4g3v2603620, Lj4g3v2603630,
Lj4g3v2603890, Lj4g3v2618460, Lj4g3v2618570, Lj4g3v2628830, Lj4g3v2667380, Lj4g3v2668540, Lj4g3v2727200, Lj4g3v2742970, Lj4g3v2754360, Lj4g3v2765490, Lj4g3v2785760, Lj4g3v2785770, Lj4g3v2786890, Lj4g3v2787000, Lj4g3v2789210, Lj4g3v2800440, Lj4g3v2800450, Lj4g3v2819960, Lj4g3v2825540, Lj4g3v2826800, Lj4g3v2835080, Lj4g3v2846270, Lj4g3v2846340, Lj4g3v2951240, Lj4g3v2962380,
Lj4g3v3002360, Lj4g3v3002610, Lj4g3v3002750, Lj4g3v3014180, Lj4g3v3014580, Lj4g3v3015120, Lj4g3v3015130, Lj4g3v3015190, Lj4g3v3042720, Lj4g3v3071620, Lj4g3v3113160, Lj4g3v3113220, Lj4g3v3113230, Lj4g3v3113280, Lj4g3v3113290, Lj4g3v3113900, Lj4g3v3114550, Lj4g3v3114710, Lj4g3v3114780, Lj4g3v3114900, Lj5g3v0035490, Lj5g3v0067690, Lj5g3v0068780, Lj5g3v0080890, Lj5g3v0086210,
Lj5g3v0155500, Lj5g3v0196980, Lj5g3v0239180, Lj5g3v0279340, Lj5g3v0279370, Lj5g3v0296080, Lj5g3v0296230, Lj5g3v0308430, Lj5g3v0308440, Lj5g3v0308710, Lj5g3v0308720, Lj5g3v0308780, Lj5g3v0308880, Lj5g3v0309090, Lj5g3v0322400, Lj5g3v0322430, Lj5g3v0336570, Lj5g3v0369990, Lj5g3v0406110, Lj5g3v0406120, Lj5g3v0422420, Lj5g3v0433750, Lj5g3v0471420, Lj5g3v0510750, Lj5g3v0510760,
Lj5g3v0511070, Lj5g3v0524210, Lj5g3v0524220, Lj5g3v0526330, Lj5g3v0589900, Lj5g3v0612040, Lj5g3v0615360, Lj5g3v0615370, Lj5g3v0615450, Lj5g3v0615460, Lj5g3v0615520, Lj5g3v0615670, Lj5g3v0615870, Lj5g3v0615940, Lj5g3v0626550, Lj5g3v0630160, Lj5g3v0630270, Lj5g3v0657150, Lj5g3v0670220, Lj5g3v0670680, Lj5g3v0670760, Lj5g3v0670900, Lj5g3v0681100, Lj5g3v0681160, Lj5g3v0681200,
Lj5g3v0723380, Lj5g3v0724410, Lj5g3v0736790, Lj5g3v0769400, Lj5g3v0769580, Lj5g3v0803020, Lj5g3v0803030, Lj5g3v0841130, Lj5g3v0845580, Lj5g3v0845590, Lj5g3v0868150, Lj5g3v0900710, Lj5g3v0900850, Lj5g3v0921310, Lj5g3v0931470, Lj5g3v0941690, Lj5g3v0962380, Lj5g3v0962410, Lj5g3v0962730, Lj5g3v0975510, Lj5g3v0975570, Lj5g3v0975860, Lj5g3v0975900, Lj5g3v0976070, Lj5g3v0998650,
Lj5g3v0998670, Lj5g3v0998790, Lj5g3v1003380, Lj5g3v1004240, Lj5g3v1004250, Lj5g3v1015830, Lj5g3v1051340, Lj5g3v1051350, Lj5g3v1062530, Lj5g3v1073650, Lj5g3v1107090, Lj5g3v1107100, Lj5g3v1129580, Lj5g3v1135110, Lj5g3v1145130, Lj5g3v1156330, Lj5g3v1174480, Lj5g3v1174540, Lj5g3v1176870, Lj5g3v1207970, Lj5g3v1208010, Lj5g3v1208020, Lj5g3v1211580, Lj5g3v1328770, Lj5g3v1329790,
Lj5g3v1353010, Lj5g3v1412740, Lj5g3v1412760, Lj5g3v1412990, Lj5g3v1494650, Lj5g3v1498100, Lj5g3v1498230, Lj5g3v1500430, Lj5g3v1518810, Lj5g3v1533460, Lj5g3v1537620, Lj5g3v1548780, Lj5g3v1550000, Lj5g3v1575190, Lj5g3v1575200, Lj5g3v1595230, Lj5g3v1597280, Lj5g3v1598290, Lj5g3v1598300, Lj5g3v1600690, Lj5g3v1605780, Lj5g3v1695660, Lj5g3v1696810, Lj5g3v1696930, Lj5g3v1697300,
Lj5g3v1697320, Lj5g3v1697620, Lj5g3v1697640, Lj5g3v1698990, Lj5g3v1699470, Lj5g3v1712560, Lj5g3v1723700, Lj5g3v1770470, Lj5g3v1773540, Lj5g3v1774920, Lj5g3v1776040, Lj5g3v1788210, Lj5g3v1789220, Lj5g3v1792280, Lj5g3v1811390, Lj5g3v1814910, Lj5g3v1817270, Lj5g3v1817280, Lj5g3v1817290, Lj5g3v1827350, Lj5g3v1849530, Lj5g3v1849560, Lj5g3v1849760, Lj5g3v1853000, Lj5g3v1853440,
Lj5g3v1875210, Lj5g3v1949790, Lj5g3v1960160, Lj5g3v1962290, Lj5g3v1988740, Lj5g3v1999000, Lj5g3v1999200, Lj5g3v1999240, Lj5g3v2013920, Lj5g3v2013930, Lj5g3v2015060, Lj5g3v2029640, Lj5g3v2045990, Lj5g3v2057370, Lj5g3v2060920, Lj5g3v2098390, Lj5g3v2112040, Lj5g3v2113480, Lj5g3v2166130, Lj5g3v2166180, Lj5g3v2169590, Lj5g3v2182120, Lj5g3v2182290, Lj5g3v2183670, Lj5g3v2224490,
Lj5g3v2237580, Lj5g3v2240910, Lj5g3v2263880, Lj5g3v2263920, Lj5g3v2288860, Lj5g3v2288870, Lj5g3v2288890, Lj5g3v2288990, Lj5g3v2297770, Lj5g3v2297790, Lj5g3v2297800, Lj5g3v2297840, Lj5g3v2298190, Lj5g3v2302830, Lj5g3v2302890, Lj5g3v2302920, Lj6g3v0030020, Lj6g3v0030190, Lj6g3v0056740, Lj6g3v0082160, Lj6g3v0184200, Lj6g3v0194510, Lj6g3v0194520, Lj6g3v0215830, Lj6g3v0216980,
Lj6g3v0217200, Lj6g3v0217210, Lj6g3v0217240, Lj6g3v0227550, Lj6g3v0292020, Lj6g3v0315150, Lj6g3v0366940, Lj6g3v0366950, Lj6g3v0367980, Lj6g3v0388020, Lj6g3v0410440, Lj6g3v0524020, Lj6g3v0527200, Lj6g3v0573090, Lj6g3v0585170, Lj6g3v0585810, Lj6g3v0624140, Lj6g3v0635280, Lj6g3v0647460, Lj6g3v0670020, Lj6g3v0727800, Lj6g3v0740000, Lj6g3v0740010, Lj6g3v0753090, Lj6g3v0762690,
Lj6g3v0763700, Lj6g3v0776130, Lj6g3v0777190, Lj6g3v0777290, Lj6g3v0779840, Lj6g3v0815610, Lj6g3v0819040, Lj6g3v0820210, Lj6g3v0857820, Lj6g3v0857830, Lj6g3v0871220, Lj6g3v0872240, Lj6g3v0886430, Lj6g3v0898750, Lj6g3v0920130, Lj6g3v0920170, Lj6g3v0920180, Lj6g3v0920480, Lj6g3v0920710, Lj6g3v0922190, Lj6g3v0925830, Lj6g3v0927310, Lj6g3v0927840, Lj6g3v0933550, Lj6g3v0934830,
Lj6g3v0934840, Lj6g3v0938240, Lj6g3v0961580, Lj6g3v1018360, Lj6g3v1028670, Lj6g3v1028690, Lj6g3v1050190, Lj6g3v1055610, Lj6g3v1065660, Lj6g3v1065740, Lj6g3v1066070, Lj6g3v1077330, Lj6g3v1077970, Lj6g3v1078180, Lj6g3v1078410, Lj6g3v1088700, Lj6g3v1104930, Lj6g3v1105040, Lj6g3v1126310, Lj6g3v1160780, Lj6g3v1187410, Lj6g3v1211830, Lj6g3v1259710, Lj6g3v1316290, Lj6g3v1356470,
Lj6g3v1382180, Lj6g3v1415950, Lj6g3v1466060, Lj6g3v1468220, Lj6g3v1549230, Lj6g3v1559290, Lj6g3v1586640, Lj6g3v1600940, Lj6g3v1618150, Lj6g3v1618160, Lj6g3v1618200, Lj6g3v1689520, Lj6g3v1691200, Lj6g3v1691320, Lj6g3v1692420, Lj6g3v1692430, Lj6g3v1692710, Lj6g3v1722700, Lj6g3v1752850, Lj6g3v1753260, Lj6g3v1790920, Lj6g3v1790930, Lj6g3v1812030, Lj6g3v1825310, Lj6g3v1874670,
Lj6g3v1879950, Lj6g3v1880190, Lj6g3v1888030, Lj6g3v1898080, Lj6g3v1930400, Lj6g3v1944140, Lj6g3v1946320, Lj6g3v1951750, Lj6g3v1984340, Lj6g3v1984490, Lj6g3v1995740, Lj6g3v2017410, Lj6g3v2041940, Lj6g3v2078180, Lj6g3v2080310, Lj6g3v2081380, Lj6g3v2083620, Lj6g3v2116890, Lj6g3v2156540, Lj6g3v2156550, Lj6g3v2156560, Lj6g3v2158610, Lj6g3v2169710, Lj6g3v2171990, Lj6g3v2203720,
Lj6g3v2218200, Lj6g3v2218250, Lj6g3v2218900, Lj6g3v2222040, Ljchlorog3v0000130, Ljchlorog3v0000430, Ljchlorog3v0000630, Ljchlorog3v0010660, Ljchlorog3v0010670

Regulon: Lj5g3v0626740 targets
